Riboflavin metabolism - Moraxella catarrhalis 25239
KEGG pathway mcat00740
Organism: Moraxella catarrhalis 25239 (Prokaryotes > Bacteria > other Gammaproteobacteria > Moraxella)
Derived from the reference map by orthology, which does not show that the pathway is active here.
Class: Metabolism > Metabolism of cofactors and vitamins

Riboflavin biosynthesis, plants and bacteria, GTP => riboflavin/FMN/FAD (module M00125, partly present)
1. GTP => 2,5-Diamino-6-(5-phospho-D-ribosylamino)pyrimidin-4(3H)-one. GTP + 4 H2O <=> Formate + 2,5-Diamino-6-(5-phospho-D-ribosylamino)pyrimidin-4(3H)-one + 2 Orthophosphate (R00425, EC 3.5.4.25). Catalysed by GTP cyclohydrolase II: ribA (MC25239_01368); 3,4-dihydroxy 2-butanone 4-phosphate synthase / GTP cyclohydrolase II: ribBA (MC25239_00028).
2. 2,5-Diamino-6-(5-phospho-D-ribosylamino)pyrimidin-4(3H)-one => 5-Amino-6-(5'-phosphoribosylamino)uracil. 2,5-Diamino-6-(5-phospho-D-ribosylamino)pyrimidin-4(3H)-one + H2O <=> 5-Amino-6-(5'-phosphoribosylamino)uracil + Ammonia (R03459, EC 3.5.4.26). Catalysed by diaminohydroxyphosphoribosylaminopyrimidine deaminase / 5-amino-6-(5-phosphoribosylamino)uracil reductase: ribD (MC25239_00036).
3. 5-Amino-6-(5'-phosphoribosylamino)uracil => 5-Amino-6-(5'-phospho-D-ribitylamino)uracil. 5-Amino-6-(5'-phospho-D-ribitylamino)uracil + NADP+ <=> 5-Amino-6-(5'-phosphoribosylamino)uracil + NADPH + H+ (R03458, EC 1.1.1.193). Catalysed by diaminohydroxyphosphoribosylaminopyrimidine deaminase / 5-amino-6-(5-phosphoribosylamino)uracil reductase: ribD.
4. 5-Amino-6-(5'-phospho-D-ribitylamino)uracil => 5-Amino-6-(1-D-ribitylamino)uracil. Reaction R07280. No gene is listed for this step.
5. New starting compound: D-Ribulose 5-phosphate => L-3,4-Dihydroxybutan-2-one 4-phosphate. D-Ribulose 5-phosphate <=> L-3,4-Dihydroxybutan-2-one 4-phosphate + Formate (R07281, EC 4.1.99.12). Catalysed by 3,4-dihydroxy 2-butanone 4-phosphate synthase / GTP cyclohydrolase II: ribBA.
6. 5-Amino-6-(1-D-ribitylamino)uracil + L-3,4-Dihydroxybutan-2-one 4-phosphate => 6,7-Dimethyl-8-(D-ribityl)lumazine. 5-Amino-6-(1-D-ribitylamino)uracil + L-3,4-Dihydroxybutan-2-one 4-phosphate <=> 6,7-Dimethyl-8-(D-ribityl)lumazine + 2 H2O + Orthophosphate (R04457, EC 2.5.1.78). Catalysed by 6,7-dimethyl-8-ribityllumazine synthase: ribH (MC25239_01703).
7. 6,7-Dimethyl-8-(D-ribityl)lumazine => Riboflavin. 2 6,7-Dimethyl-8-(D-ribityl)lumazine <=> Riboflavin + 5-Amino-6-(1-D-ribitylamino)uracil (R00066, EC 2.5.1.9). Catalysed by riboflavin synthase: ribE (MC25239_00035).
8. Riboflavin => FMN. ATP + Riboflavin <=> ADP + FMN (R00549, EC 2.7.1.26). Catalysed by riboflavin kinase / FMN adenylyltransferase: ribF (MC25239_00364).
9. FMN => FAD. ATP + FMN <=> Diphosphate + FAD (R00161, EC 2.7.7.2). Catalysed by riboflavin kinase / FMN adenylyltransferase: ribF.

Compounds on the reference map, across all species
FAD; GTP; FMN; D-Ribulose 5-phosphate; Dimethylallyl diphosphate; Riboflavin; Ribitol; Reduced riboflavin; 5-Amino-6-(5'-phosphoribosylamino)uracil; 2,5-Diamino-6-(5-phospho-D-ribosylamino)pyrimidin-4(3H)-one; FADH2; Prenol; Lumichrome; Reduced FMN; Dimethylbenzimidazole; 6,7-Dimethyl-8-(D-ribityl)lumazine; 5-Amino-6-(5'-phospho-D-ribitylamino)uracil; 5-Amino-6-(1-D-ribitylamino)uracil; 7-Hydroxy-6-methyl-8-ribityllumazine; L-3,4-Dihydroxybutan-2-one 4-phosphate; 2-Amino-5-formylamino-6-(5-phospho-D-ribosylamino)pyrimidin-4(3H)-one; 2,5-Diamino-6-(5-phospho-D-ribitylamino)pyrimidin-4(3H)-one; Dimethylallyl phosphate; Prenylated FMNH2

Related pathways
* Pentose phosphate pathway; Pentose and glucuronate interconversions; Purine metabolism; Porphyrin metabolism; Terpenoid backbone biosynthesis
